Spermidine biosynthesis in Acidianus infernus

Class: Amine and polyamine biosynthesis. Proteins placed by automatic annotation (unreviewed entries).

Sub-pathway: spermidine from putrescine
Step 1 of 1: spermidine synthase (EC 2.5.1.16); thermospermine synthase (EC 2.5.1.79). Genes: speE (D1867_04195, A0A6A9QDR9)
  S-adenosyl 3-(methylsulfanyl)propylamine + putrescine = S-methyl-5'-thioadenosine + spermidine + H(+) [RHEA:12721]
  S-adenosyl 3-(methylsulfanyl)propylamine + spermidine = thermospermine + S-methyl-5'-thioadenosine + H(+) [RHEA:30515]
